One subsystem of ecModel_batch (Yeast-Species-GEMs, ec_Saccharomyces_eubayanus_GEM), a genome-scale metabolic model of Saccharomyces eubayanus: 51 reactions and 29 genes.

1. isocitrate dehydrogenase (NADP+), peroxisomal, EC 1.1.1.42
   isocitrate + NADP(+) => 2-oxoglutarate + carbon dioxide + NADPH  (peroxisome)
   Genes: IDP3

2. glycine cleavage system (No1)
   L-glycine [mitochondrion] + NAD [mitochondrion] + THF [mitochondrion] + 3.0899e-07 prot_A0A0L8RDK2 [cytoplasm] + 3.0899e-07 prot_A0A0L8RKX5 [cytoplasm] + 3.0899e-07 prot_A0A0L8RNY4 [cytoplasm] + 3.0899e-07 prot_A0A0L8RPE1 [cytoplasm] => 5,10-methylenetetrahydrofolate [mitochondrion] + ammonium [mitochondrion] + carbon dioxide [mitochondrion] + NADH [mitochondrion]
   Genes: GCV3 and GCV1 and LPD1 and GCV2

3. pyruvate carboxylase (No1)
   ATP + bicarbonate + pyruvate + 4.6296e-06 prot_A0A0L8RM48 => ADP + H+ + oxaloacetate + phosphate  (cytoplasm)
   Genes: PYC2

4. phosphoenolpyruvate carboxykinase, EC 4.1.1.49
   ATP + oxaloacetate => ADP + carbon dioxide + phosphoenolpyruvate  (cytoplasm)
   Genes: PCK1

5. malate dehydrogenase, cytoplasmic (reversible) (No1)
   H+ + NADH + oxaloacetate + 6.101e-08 prot_A0A0L8RHN1 => (S)-malate + NAD  (cytoplasm)
   Genes: MDH2

6. fumarase, cytoplasmic (reversible), EC 4.2.1.2
   (S)-malate => fumarate + H2O  (cytoplasm)
   Genes: FUM1

7. fumarase, cytoplasmic, EC 4.2.1.2
   fumarate + H2O => (S)-malate  (cytoplasm)
   Genes: FUM1

8. malate dehydrogenase, cytoplasmic (No1)
   (S)-malate + NAD + 1.5432e-05 prot_A0A0L8RHN1 => H+ + NADH + oxaloacetate  (cytoplasm)
   Genes: MDH2

9. tetrahydrofolate aminomethyltransferase (No1)
   5,10-methenyl-THF [mitochondrion] + H2O [mitochondrion] + 3.0899e-07 prot_A0A0L8RDK2 [cytoplasm] + 3.0899e-07 prot_A0A0L8RKX5 [cytoplasm] + 3.0899e-07 prot_A0A0L8RNY4 [cytoplasm] + 3.0899e-07 prot_A0A0L8RPE1 [cytoplasm] => 5-formyltetrahydrofolic acid [mitochondrion] + H+ [mitochondrion]
   Genes: GCV3 and GCV1 and LPD1 and GCV2

10. 2-methylcitrate synthase, EC 2.3.3.1
   H2O + oxaloacetate + propionyl-CoA => 2-methylcitrate + coenzyme A + H+  (mitochondrion)
   Genes: CIT3

11. cis-aconitate(3-) to isocitrate, EC 4.2.1.3
   cis-aconitate + H2O => isocitrate  (mitochondrion)
   Genes: ACO1

12. isocitrate dehydrogenase (NAD+), EC 1.1.1.41
   isocitrate + NAD => 2-oxoglutarate + carbon dioxide + NADH  (mitochondrion)
   Genes: IDH1 and IDH2

13. oxoglutarate dehydrogenase (lipoamide) (No1)
   2-oxoglutarate [mitochondrion] + H+ [mitochondrion] + lipoamide [mitochondrion] + 4.2801e-07 prot_A0A0L8RKX5 [cytoplasm] + 4.2801e-07 prot_A0A0L8RH29 [cytoplasm] + 4.2801e-07 prot_A0A0L8RN57 [cytoplasm] => carbon dioxide [mitochondrion] + S(8)-succinyldihydrolipoamide [mitochondrion]
   Genes: KGD2 and LPD1 and KGD1

14. oxoglutarate dehydrogenase (dihydrolipoamide S-succinyltransferase) (No1)
   coenzyme A [mitochondrion] + S(8)-succinyldihydrolipoamide [mitochondrion] + 3.0899e-07 prot_A0A0L8RKX5 [cytoplasm] + 3.0899e-07 prot_A0A0L8RH29 [cytoplasm] + 3.0899e-07 prot_A0A0L8RN57 [cytoplasm] => dihydrolipoamide [mitochondrion] + succinyl-CoA [mitochondrion]
   Genes: KGD2 and LPD1 and KGD1

15. glycine-cleavage complex (lipoamide) (arm)
   dihydrolipoamide + NAD => pmet_r_0505  (mitochondrion)
   Genes: (GCV3 and GCV1 and LPD1 and GCV2) or (KGD2 and LPD1 and KGD1)

16. glycine-cleavage complex (lipoamide) (No1)
   3.0899e-07 prot_A0A0L8RDK2 [cytoplasm] + 3.0899e-07 prot_A0A0L8RKX5 [cytoplasm] + 3.0899e-07 prot_A0A0L8RNY4 [cytoplasm] + 3.0899e-07 prot_A0A0L8RPE1 [cytoplasm] + pmet_r_0505 [mitochondrion] => H+ [mitochondrion] + lipoamide [mitochondrion] + NADH [mitochondrion]
   Genes: GCV3 and GCV1 and LPD1 and GCV2

17. glycine-cleavage complex (lipoamide) (No1)
   H+ [mitochondrion] + L-glycine [mitochondrion] + lipoamide [mitochondrion] + 4.2801e-07 prot_A0A0L8RDK2 [cytoplasm] + 4.2801e-07 prot_A0A0L8RKX5 [cytoplasm] + 4.2801e-07 prot_A0A0L8RNY4 [cytoplasm] + 4.2801e-07 prot_A0A0L8RPE1 [cytoplasm] => carbon dioxide [mitochondrion] + S(8)-aminomethyldihydrolipoamide [mitochondrion]
   Genes: GCV3 and GCV1 and LPD1 and GCV2

18. glycine-cleavage system (lipoamide) (No1)
   S(8)-aminomethyldihydrolipoamide [mitochondrion] + THF [mitochondrion] + 3.0899e-07 prot_A0A0L8RDK2 [cytoplasm] + 3.0899e-07 prot_A0A0L8RKX5 [cytoplasm] + 3.0899e-07 prot_A0A0L8RNY4 [cytoplasm] + 3.0899e-07 prot_A0A0L8RPE1 [cytoplasm] => 5,10-methylenetetrahydrofolate [mitochondrion] + ammonium [mitochondrion] + dihydrolipoamide [mitochondrion]
   Genes: GCV3 and GCV1 and LPD1 and GCV2

19. glycine-cleavage complex (lipoamide) (No2)
   3.0899e-07 prot_A0A0L8RKX5 [cytoplasm] + pmet_r_0505 [mitochondrion] + 3.0899e-07 prot_A0A0L8RH29 [cytoplasm] + 3.0899e-07 prot_A0A0L8RN57 [cytoplasm] => H+ [mitochondrion] + lipoamide [mitochondrion] + NADH [mitochondrion]
   Genes: KGD2 and LPD1 and KGD1

20. succinate-CoA ligase (ADP-forming) (No1)
   ADP [mitochondrion] + phosphate [mitochondrion] + succinyl-CoA [mitochondrion] + 1.382e-06 prot_A0A0L8RB35 [cytoplasm] + 1.382e-06 prot_A0A0L8RJX1 [cytoplasm] => ATP [mitochondrion] + coenzyme A [mitochondrion] + succinate [mitochondrion]
   Genes: LSC2 and LSC1

21. succinate dehydrogenase (ubiquinone-6) (arm)
   succinate + ubiquinone-6 => pmet_r_1021  (mitochondrion)
   Genes: (SDH4 and YJL045W and SDH3 and SDH2) or (SDH4 and SDH3 and SDH1 and SDH2) or (SHH4 and YJL045W and SDH3 and SDH2)

22. succinate dehydrogenase (ubiquinone-6) (No1)
   pmet_r_1021 [mitochondrion] + 1.6633e-06 prot_A0A0L8RDD6 [cytoplasm] + 1.6633e-06 prot_A0A0L8RE24 [cytoplasm] + 1.6633e-06 prot_A0A0L8REJ8 [cytoplasm] => fumarate [mitochondrion] + ubiquinol-6 [mitochondrion]
   Genes: SDH4 and SDH3 and SDH2

23. fumarase, EC 4.2.1.2
   fumarate + H2O => (S)-malate  (mitochondrion)
   Genes: FUM1

24. fumarase (reversible), EC 4.2.1.2
   (S)-malate => fumarate + H2O  (mitochondrion)
   Genes: FUM1

25. succinate dehydrogenase (ubiquinone-6) (reversible) (arm)
   fumarate + ubiquinol-6 => pmet_r_1021_REV  (mitochondrion)
   Genes: (SDH4 and YJL045W and SDH3 and SDH2) or (SDH4 and SDH3 and SDH1 and SDH2) or (SHH4 and YJL045W and SDH3 and SDH2)

26. succinate dehydrogenase (ubiquinone-6) (reversible) (No1)
   4.6296e-06 prot_A0A0L8RDD6 [cytoplasm] + 4.6296e-06 prot_A0A0L8RE24 [cytoplasm] + 4.6296e-06 prot_A0A0L8REJ8 [cytoplasm] + pmet_r_1021_REV [mitochondrion] => succinate [mitochondrion] + ubiquinone-6 [mitochondrion]
   Genes: SDH4 and SDH3 and SDH2

27. succinate dehydrogenase (ubiquinone-6) (reversible) (No2)
   4.6296e-06 prot_A0A0L8RDD6 [cytoplasm] + 4.6296e-06 prot_A0A0L8RE24 [cytoplasm] + 4.6296e-06 prot_A0A0L8REJ8 [cytoplasm] + 4.6296e-06 prot_A0A0L8RGK6 [cytoplasm] + pmet_r_1021_REV [mitochondrion] => succinate [mitochondrion] + ubiquinone-6 [mitochondrion]
   Genes: SDH4 and SDH3 and SDH1 and SDH2

28. succinate dehydrogenase (ubiquinone-6) (reversible) (No3)
   4.6296e-06 prot_A0A0L8RDD6 [cytoplasm] + 4.6296e-06 prot_A0A0L8RE24 [cytoplasm] + pmet_r_1021_REV [mitochondrion] => succinate [mitochondrion] + ubiquinone-6 [mitochondrion]
   Genes: SDH3 and SDH2

29. malate dehydrogenase (No1)
   (S)-malate [mitochondrion] + NAD [mitochondrion] + 1.5432e-05 prot_A0A0L8RFN6 [cytoplasm] => H+ [mitochondrion] + NADH [mitochondrion] + oxaloacetate [mitochondrion]
   Genes: MDH1

30. citrate synthase, EC 2.3.3.1
   acetyl-CoA + H2O + oxaloacetate => citrate + coenzyme A + H+  (mitochondrion)
   Genes: CIT1 or CIT3

31. citrate to cis-aconitate(3-), EC 4.2.1.3
   citrate => cis-aconitate + H2O  (mitochondrion)
   Genes: ACO1

32. citrate to cis-aconitate(3-) (reversible), EC 4.2.1.3
   cis-aconitate + H2O => citrate  (mitochondrion)
   Genes: ACO1

33. malate dehydrogenase (reversible) (No1)
   H+ [mitochondrion] + NADH [mitochondrion] + oxaloacetate [mitochondrion] + 6.101e-08 prot_A0A0L8RFN6 [cytoplasm] => (S)-malate [mitochondrion] + NAD [mitochondrion]
   Genes: MDH1

34. succinate dehydrogenase (ubiquinone-6) (No2)
   pmet_r_1021 [mitochondrion] + 1.6633e-06 prot_A0A0L8RDD6 [cytoplasm] + 1.6633e-06 prot_A0A0L8RE24 [cytoplasm] + 1.6633e-06 prot_A0A0L8REJ8 [cytoplasm] + 1.6633e-06 prot_A0A0L8RGK6 [cytoplasm] => fumarate [mitochondrion] + ubiquinol-6 [mitochondrion]
   Genes: SDH4 and SDH3 and SDH1 and SDH2

35. succinate dehydrogenase (ubiquinone-6) (No3)
   pmet_r_1021 [mitochondrion] + 1.6633e-06 prot_A0A0L8RDD6 [cytoplasm] + 1.6633e-06 prot_A0A0L8RE24 [cytoplasm] => fumarate [mitochondrion] + ubiquinol-6 [mitochondrion]
   Genes: SDH3 and SDH2

36. isocitrate dehydrogenase, EC 1.1.1.42
   isocitrate + NADP(+) => 2-oxoglutarate + carbon dioxide + NADPH  (mitochondrion)
   Genes: IDP1

37. cis-aconitate(3-) to isocitrate (reversible), EC 4.2.1.3
   isocitrate => cis-aconitate + H2O  (mitochondrion)
   Genes: ACO1

38. citrate synthase, peroxisomal, EC 2.3.3.16
   acetyl-CoA + H2O + oxaloacetate => citrate + coenzyme A + H+  (peroxisome)
   Genes: CIT2

39. citrate to cis-aconitate(3-), cytoplasmic, EC 4.2.1.3
   citrate => cis-aconitate + H2O  (cytoplasm)
   Genes: ACO1

40. cis-aconitate(3-) to isocitrate, EC 4.2.1.3
   cis-aconitate + H2O => isocitrate  (cytoplasm)
   Genes: ACO1

41. isocitrate dehydrogenase (NADP), EC 1.1.1.42
   isocitrate + NADP(+) => 2-oxoglutarate + carbon dioxide + NADPH  (cytoplasm)
   Genes: IDP2

42. isocitrate dehydrogenase (NADP) (reversible), EC 1.1.1.42
   2-oxoglutarate + carbon dioxide + NADPH => isocitrate + NADP(+)  (cytoplasm)
   Genes: IDP2

43. cis-aconitate(3-) to isocitrate (reversible), EC 4.2.1.3
   isocitrate => cis-aconitate + H2O  (cytoplasm)
   Genes: ACO1

44. citrate to cis-aconitate(3-), cytoplasmic (reversible), EC 4.2.1.3
   cis-aconitate + H2O => citrate  (cytoplasm)
   Genes: ACO1

45. glycine-cleavage complex (lipoylprotein) (No1)
   H+ [mitochondrion] + L-glycine [mitochondrion] + lipoylprotein [mitochondrion] + 3.0899e-07 prot_A0A0L8RDK2 [cytoplasm] + 3.0899e-07 prot_A0A0L8RKX5 [cytoplasm] + 3.0899e-07 prot_A0A0L8RNY4 [cytoplasm] + 3.0899e-07 prot_A0A0L8RPE1 [cytoplasm] => carbon dioxide [mitochondrion] + S(8)-aminomethyldihydrolipoylprotein [mitochondrion]
   Genes: GCV3 and GCV1 and LPD1 and GCV2

46. glycine-cleavage complex (lipoylprotein) (No1)
   S(8)-aminomethyldihydrolipoylprotein [mitochondrion] + THF [mitochondrion] + 3.0899e-07 prot_A0A0L8RDK2 [cytoplasm] + 3.0899e-07 prot_A0A0L8RKX5 [cytoplasm] + 3.0899e-07 prot_A0A0L8RNY4 [cytoplasm] + 3.0899e-07 prot_A0A0L8RPE1 [cytoplasm] => 5,10-methylenetetrahydrofolate [mitochondrion] + ammonium [mitochondrion] + dihydrolipoylprotein [mitochondrion]
   Genes: GCV3 and GCV1 and LPD1 and GCV2

47. glycine-cleavage complex (lipoylprotein) (No1)
   dihydrolipoylprotein [mitochondrion] + NAD [mitochondrion] + 3.0899e-07 prot_A0A0L8RDK2 [cytoplasm] + 3.0899e-07 prot_A0A0L8RKX5 [cytoplasm] + 3.0899e-07 prot_A0A0L8RNY4 [cytoplasm] + 3.0899e-07 prot_A0A0L8RPE1 [cytoplasm] => H+ [mitochondrion] + lipoylprotein [mitochondrion] + NADH [mitochondrion]
   Genes: GCV3 and GCV1 and LPD1 and GCV2

48. itaconate-CoA ligase (ADP-forming) (No1)
   ATP [mitochondrion] + coenzyme A [mitochondrion] + itaconate [mitochondrion] + 4.7241e-06 prot_A0A0L8RB35 [cytoplasm] + 4.7241e-06 prot_A0A0L8RJX1 [cytoplasm] => ADP [mitochondrion] + itaconyl-CoA [mitochondrion] + phosphate [mitochondrion]
   Genes: LSC2 and LSC1

49. itaconate-CoA ligase (ADP-forming) (reversible) (No1)
   ADP [mitochondrion] + itaconyl-CoA [mitochondrion] + phosphate [mitochondrion] + 1.2626e-05 prot_A0A0L8RB35 [cytoplasm] + 1.2626e-05 prot_A0A0L8RJX1 [cytoplasm] => ATP [mitochondrion] + coenzyme A [mitochondrion] + itaconate [mitochondrion]
   Genes: LSC2 and LSC1

50. malate dehydrogenase, peroxisomal (No1)
   (S)-malate [peroxisome] + NAD [peroxisome] + 1.5432e-05 prot_A0A0L8RMA9 [cytoplasm] => H+ [peroxisome] + NADH [peroxisome] + oxaloacetate [peroxisome]
   Genes: MDH3

51. malate dehydrogenase, peroxisomal (reversible) (No1)
   H+ [peroxisome] + NADH [peroxisome] + oxaloacetate [peroxisome] + 6.101e-08 prot_A0A0L8RMA9 [cytoplasm] => (S)-malate [peroxisome] + NAD [peroxisome]
   Genes: MDH3

Subsystem: Citrate cycle (TCA cycle)